Pathway: Fructose and mannose metabolism - Xanthomonas translucens pv. undulosa
KEGG pathway xtn00051
Organism: Xanthomonas translucens pv. undulosa (Prokaryotes > Bacteria > other Gammaproteobacteria > Xanthomonas)
Derived from the reference map by orthology, which does not show that the pathway is active here.
Class: Metabolism > Carbohydrate metabolism

## GDP-Man biosynthesis, Fru-6P => GDP-Man (module M01000, complete in this genome)
(1) D-Fructose 6-phosphate <=> D-Mannose 6-phosphate. D-Mannose 6-phosphate <=> D-Fructose 6-phosphate (R00772, EC 5.3.1.8). Catalysed by mannose-1-phosphate guanylyltransferase / mannose-6-phosphate isomerase: cpsB (FD63_16525).
(2) D-Mannose 6-phosphate <=> D-Mannose 1-phosphate (R01818, EC 5.4.2.8). Catalysed by phosphomannomutase / phosphoglucomutase: FD63_01870, FD63_16520.
(3) D-Mannose 1-phosphate => GDP-mannose. GTP + D-Mannose 1-phosphate <=> Diphosphate + GDP-mannose (R00885, EC 2.7.7.13). Catalysed by mannose-1-phosphate guanylyltransferase / mannose-6-phosphate isomerase: cpsB.

## Further reactions
  D-Fructose => D-Fructose 6-phosphate. ATP + D-Fructose <=> ADP + D-Fructose 6-phosphate (R00760, EC 2.7.1.4). Catalysed by fructokinase: FD63_18130.
  D-Fructose 6-phosphate => D-Fructose 1,6-bisphosphate. ATP + D-Fructose 6-phosphate <=> ADP + D-Fructose 1,6-bisphosphate (R00756, EC 2.7.1.11). Catalysed by ATP-dependent phosphofructokinase / diphosphate-dependent phosphofructokinase: FD63_15265.
  D-Fructose 1,6-bisphosphate => D-Fructose 6-phosphate. D-Fructose 1,6-bisphosphate + H2O <=> D-Fructose 6-phosphate + Orthophosphate (R00762, EC 3.1.3.11). Catalysed by fructose-1,6-bisphosphatase I: FD63_00100.
  D-Fructose 6-phosphate <=> D-Fructose 1,6-bisphosphate. Diphosphate + D-Fructose 6-phosphate <=> Orthophosphate + D-Fructose 1,6-bisphosphate (R00764, EC 2.7.1.90). Catalysed by ATP-dependent phosphofructokinase / diphosphate-dependent phosphofructokinase: FD63_15265.
  D-Fructose 1,6-bisphosphate <=> D-Glyceraldehyde 3-phosphate. D-Fructose 1,6-bisphosphate <=> Glycerone phosphate + D-Glyceraldehyde 3-phosphate (R01068, EC 4.1.2.13). Catalysed by fructose-bisphosphate aldolase, class I: FD63_14870.
  D-Glyceraldehyde 3-phosphate <=> Glycerone phosphate (R01015, EC 5.3.1.1). Catalysed by triosephosphate isomerase (TIM): FD63_06905.
  D-Fructose 1-phosphate <=> Glycerone phosphate + D-Glyceraldehyde (R02568, EC 4.1.2.13). Catalysed by fructose-bisphosphate aldolase, class I: FD63_14870.
  D-Fructose 1-phosphate => D-Fructose 1,6-bisphosphate. ATP + D-Fructose 1-phosphate <=> ADP + D-Fructose 1,6-bisphosphate (R13203, EC 2.7.1.56). Catalysed by 1-phosphofructokinase: FD63_11135.
  D-Fructose => D-Fructose 1-phosphate. Protein N(pi)-phospho-L-histidine + D-Fructose <=> Protein histidine + D-Fructose 1-phosphate (R03232, EC 2.7.1.202). Catalysed by fructose PTS system EIIBC or EIIC component: FD63_11140.
  D-Mannose => D-Mannose 6-phosphate. Protein N(pi)-phospho-L-histidine + D-Mannose <=> Protein histidine + D-Mannose 6-phosphate (R02630, EC 2.7.1.191). Catalysed by mannose PTS system EIIA component: FD63_13175.
  2,4-Diketo-3-deoxy-L-fuconate => (S)-Lactate. 2,4-Diketo-3-deoxy-L-fuconate + H2O <=> (S)-Lactate + Pyruvate (R10691, EC 3.7.1.26). Catalysed by 2,4-didehydro-3-deoxy-L-rhamnonate hydrolase: FD63_18265.
  alpha-D-Glucose <=> D-Fructose (R00878, EC 5.3.1.5). Catalysed by xylose isomerase: FD63_07560, FD63_19460.
  D-Allose 6-phosphate <=> D-Allulose 6-phosphate (R09030, EC 5.3.1.6). Catalysed by ribose 5-phosphate isomerase B: FD63_00350.
  L-Fucose => L-Fucono-1,5-lactone. L-Fucose + NAD+ <=> L-Fucono-1,5-lactone + NADH + H+ (R08926, EC 1.1.1.122). Catalysed by D-threo-aldose 1-dehydrogenase: FD63_18280.
  L-Fucono-1,5-lactone => L-Fuconate. L-Fucono-1,5-lactone + H2O <=> L-Fuconate (R10689, EC 3.1.1.120). Catalysed by L-fucono-1,5-lactonase: FD63_18275.
  L-Fuconate => 2-Dehydro-3-deoxy-L-fuconate. L-Fuconate <=> 2-Dehydro-3-deoxy-L-fuconate + H2O (R03688, EC 4.2.1.68). Catalysed by L-fuconate dehydratase: FD63_18260.
  2-Dehydro-3-deoxy-L-fuconate => 2,4-Diketo-3-deoxy-L-fuconate. 2-Dehydro-3-deoxy-L-fuconate + NAD+ <=> 2,4-Diketo-3-deoxy-L-fuconate + NADH + H+ (R10690, EC 1.1.1.434). Catalysed by 2-dehydro-3-deoxy-L-fuconate 4-dehydrogenase: FD63_18270.

## Other genes on the map
  FD63_02555: N-acylglucosamine 2-epimerase [K29027; EC 5.3.1.7]
  FD63_18255: hypothetical protein [K29028; EC 5.1.3.29]

## Modules complete in this genome
  GDP-Man biosynthesis, Fru-6P => GDP-Man (M01000)
